Phenylalanine, tyrosine and tryptophan biosynthesis - Exiguobacterium sp. U13-1
KEGG pathway exu00400
Organism: Exiguobacterium sp. U13-1 (Prokaryotes > Bacteria > Bacilli > Exiguobacterium)
The steps and any description are KEGG's general ones. This genome's genes are matched to them by orthology.
Class: Metabolism > Amino acid metabolism

Shikimate pathway, phosphoenolpyruvate + erythrose-4P => chorismate (module M00022, complete in this genome)
Step 1: Phosphoenolpyruvate + D-Erythrose 4-phosphate => 2-Dehydro-3-deoxy-D-arabino-heptonate 7-phosphate. Phosphoenolpyruvate + D-Erythrose 4-phosphate + H2O <=> 2-Dehydro-3-deoxy-D-arabino-heptonate 7-phosphate + Orthophosphate (R01826, EC 2.5.1.54). Catalysed by 3-deoxy-7-phosphoheptulonate synthase / chorismate mutase: ESP131_14520.
Step 2: 2-Dehydro-3-deoxy-D-arabino-heptonate 7-phosphate => 3-Dehydroquinate. 2-Dehydro-3-deoxy-D-arabino-heptonate 7-phosphate <=> 3-Dehydroquinate + Orthophosphate (R03083, EC 4.2.3.4). Catalysed by 3-dehydroquinate synthase: ESP131_12295.
Step 3: 3-Dehydroquinate <=> 3-Dehydroshikimate. 3-Dehydroquinate <=> 3-Dehydroshikimate + H2O (R03084, EC 4.2.1.10). Catalysed by 3-dehydroquinate dehydratase II: ESP131_07105.
Step 4: 3-Dehydroshikimate <=> Shikimate. Shikimate + NADP+ <=> 3-Dehydroshikimate + NADPH + H+ (R02413, EC 1.1.1.25). Catalysed by shikimate dehydrogenase: ESP131_06455.
Step 5: Shikimate => Shikimate 3-phosphate. ATP + Shikimate <=> ADP + Shikimate 3-phosphate (R02412, EC 2.7.1.71). Catalysed by shikimate kinase: ESP131_07050.
Step 6: Shikimate 3-phosphate <=> 5-O-(1-Carboxyvinyl)-3-phosphoshikimate. Phosphoenolpyruvate + Shikimate 3-phosphate <=> Orthophosphate + 5-O-(1-Carboxyvinyl)-3-phosphoshikimate (R03460, EC 2.5.1.19). Catalysed by 3-phosphoshikimate 1-carboxyvinyltransferase: ESP131_12290.
Step 7: 5-O-(1-Carboxyvinyl)-3-phosphoshikimate => Chorismate. 5-O-(1-Carboxyvinyl)-3-phosphoshikimate <=> Chorismate + Orthophosphate (R01714, EC 4.2.3.5). Catalysed by chorismate synthase: ESP131_12300.

Tryptophan biosynthesis, chorismate => tryptophan (module M00023, complete in this genome)
Step 1: Chorismate => Anthranilate. Chorismate + Ammonia <=> Anthranilate + Pyruvate + H2O (R00985, EC 4.1.3.27). Catalysed by anthranilate synthase component I: ESP131_07235; anthranilate synthase component II: ESP131_07240. Alternatively: Chorismate + L-Glutamine <=> Anthranilate + Pyruvate + L-Glutamate (R00986, EC 4.1.3.27). Catalysed by anthranilate synthase component I: ESP131_07235; anthranilate synthase component II: ESP131_07240.
Step 2: Anthranilate <=> N-(5-Phospho-D-ribosyl)anthranilate. N-(5-Phospho-D-ribosyl)anthranilate + Diphosphate <=> Anthranilate + 5-Phospho-alpha-D-ribose 1-diphosphate (R01073, EC 2.4.2.18). Catalysed by anthranilate phosphoribosyltransferase: ESP131_07245.
Step 3: N-(5-Phospho-D-ribosyl)anthranilate <=> 1-(2-Carboxyphenylamino)-1-deoxy-D-ribulose 5-phosphate (R03509, EC 5.3.1.24). Catalysed by phosphoribosylanthranilate isomerase: ESP131_07255.
Step 4: 1-(2-Carboxyphenylamino)-1-deoxy-D-ribulose 5-phosphate <=> Indoleglycerol phosphate. 1-(2-Carboxyphenylamino)-1-deoxy-D-ribulose 5-phosphate <=> Indoleglycerol phosphate + CO2 + H2O (R03508, EC 4.1.1.48). Catalysed by indole-3-glycerol phosphate synthase: ESP131_07250.
Step 5: Indoleglycerol phosphate <=> L-Tryptophan. L-Serine + Indoleglycerol phosphate <=> L-Tryptophan + D-Glyceraldehyde 3-phosphate + H2O (R02722, EC 4.2.1.20). Catalysed by tryptophan synthase alpha chain: ESP131_07265; tryptophan synthase beta chain: ESP131_07260.

Further reactions
Chorismate <=> Prephenate (R01715, EC 5.4.99.5). Catalysed by 3-deoxy-7-phosphoheptulonate synthase / chorismate mutase: ESP131_14520.
Prephenate => Phenylpyruvate. Prephenate <=> Phenylpyruvate + H2O + CO2 (R01373, EC 4.2.1.51, 4.2.1.91). Catalysed by cyclohexadienyl dehydratase: ESP131_08680, ESP131_08685.
Phenylpyruvate <=> L-Phenylalanine. L-Phenylalanine + 2-Oxoglutarate <=> Phenylpyruvate + L-Glutamate (R00694, EC 2.6.1.1, 2.6.1.9). Catalysed by aspartate aminotransferase: ESP131_12200; histidinol-phosphate aminotransferase: ESP131_15130.
3-(4-Hydroxyphenyl)pyruvate <=> L-Tyrosine. L-Tyrosine + 2-Oxoglutarate <=> 3-(4-Hydroxyphenyl)pyruvate + L-Glutamate (R00734, EC 2.6.1.1, 2.6.1.9). Catalysed by aspartate aminotransferase: ESP131_12200; histidinol-phosphate aminotransferase: ESP131_15130.
L-Arogenate => L-Phenylalanine. L-Arogenate <=> L-Phenylalanine + H2O + CO2 (R00691, EC 4.2.1.51, 4.2.1.91). Catalysed by cyclohexadienyl dehydratase: ESP131_08680, ESP131_08685.
Indoleglycerol phosphate <=> Indole. Indoleglycerol phosphate <=> Indole + D-Glyceraldehyde 3-phosphate (R02340, EC 4.2.1.20). Catalysed by tryptophan synthase alpha chain: ESP131_07265; tryptophan synthase beta chain: ESP131_07260.
Indole => L-Tryptophan. L-Serine + Indole <=> L-Tryptophan + H2O (R00674, EC 4.2.1.20). Catalysed by tryptophan synthase alpha chain: ESP131_07265; tryptophan synthase beta chain: ESP131_07260.
L-Phenylalanine <=> Phenylpyruvate. L-Phenylalanine + H2O + NAD+ <=> Phenylpyruvate + Ammonia + NADH + H+ (R00688, EC 1.4.1.20). Catalysed by phenylalanine dehydrogenase: ESP131_04430.
L-Phenylalanine => L-Tyrosine. Tetrahydrobiopterin + L-Phenylalanine + Oxygen <=> Dihydrobiopterin + L-Tyrosine + H2O (R01795, EC 1.14.16.1). Catalysed by phenylalanine-4-hydroxylase: ESP131_07900.
3-(4-Hydroxyphenyl)pyruvate <=> L-Tyrosine. L-Tyrosine + H2O + NAD+ <=> 3-(4-Hydroxyphenyl)pyruvate + Ammonia + NADH + H+ (R09830, EC 1.4.1.20). Catalysed by phenylalanine dehydrogenase: ESP131_04430.

Modules complete in this genome
Shikimate pathway, phosphoenolpyruvate + erythrose-4P => chorismate (M00022)
Tryptophan biosynthesis, chorismate => tryptophan (M00023)
